Valine, leucine and isoleucine degradation in Paenibacillus gorillae
Subsystem of EMBL GEMs Paenibacillus gorillae, a genome-scale metabolic model of Paenibacillus gorillae. It holds 7 reactions and 5 genes.
The model file names no subsystems; reactions are grouped by the subsystem or pathway that their identifiers have in BiGG, VMH, KEGG or MetaCyc, so a group may be only a fragment of its pathway.

1. 3-hydroxyacyl-CoA dehydratase (3-hydroxyisobutyryl-CoA) (mitochondria) (ECOAH12), EC 4.2.1.17
   H2O + 2-Methylprop-2-enoyl-CoA -> (S)-3-Hydroxyisobutyryl-CoA  (cytosol)

2. 2 Methylprop 2 enoyl CoA  2 Methylbut 2 enoyl CoA (ECOAH9ir), EC 4.2.1.17
   H2O + Trans-2-Methylbut-2-enoyl-CoA <-> (S)-3-Hydroxy-2-methylbutyryl-CoA  (cytosol)

3. 3 hydroxyacyl CoA dehydrogenase  2 Methylacetoacetyl CoA (HACD9), EC 1.1.1.35
   NAD+ + (S)-3-Hydroxy-2-methylbutyryl-CoA <-> H+ + NADH + 2-Methyl-3-acetoacetyl-CoA  (cytosol)

4. 2-Methylacetyl-CoA thiolase (MACCOAT), EC 2.3.1.9
   CoA + 2-Methyl-3-acetoacetyl-CoA -> Acetyl-CoA + Propanoyl-CoA  (cytosol)
   Genes: WP_042168115.1

5. 2-oxoisovalerate dehydrogenase (acylating; 4-methyl-2-oxopentaoate) (OIVD1r), EC 1.2.1.25
   4-Methyl-2-oxopentanoate + CoA + NAD+ -> CO2 + NADH + Isovaleryl-CoA  (cytosol)
   Genes: WP_042162645.1 and WP_042162646.1 and WP_042162647.1 and WP_042162649.1

6. 2-oxoisovalerate dehydrogenase (acylating; 3-methyl-2-oxobutanoate) (OIVD2), EC 1.2.1.25
   3-Methyl-2-oxobutanoate + CoA + NAD+ -> CO2 + NADH + Isobutyryl-CoA  (cytosol)
   Genes: WP_042162645.1 and WP_042162646.1 and WP_042162647.1 and WP_042162649.1

7. 2-oxoisovalerate dehydrogenase (acylating; 3-methyl-2-oxopentanoate) (OIVD3), EC 1.2.1.25
   (S)-3-Methyl-2-oxopentanoate + CoA + NAD+ -> CO2 + NADH + 2-Methylbutanoyl-CoA  (cytosol)
   Genes: WP_042162645.1 and WP_042162646.1 and WP_042162647.1 and WP_042162649.1

Genes: WP_042168115.1, WP_042162645.1, WP_042162646.1, WP_042162647.1, WP_042162649.1